Organism: Algimonas arctica. Proteins placed by automatic annotation (unreviewed entries).

Sub-pathway: 2-hydroxy-3-oxobutyl phosphate from D-ribulose 5-phosphate
Step 1 of 1: 3,4-dihydroxy-2-butanone-4-phosphate synthase (EC 4.1.99.12). Genes: ribB (GCM10009069_03820, A0A8J3CPR6)
  D-ribulose 5-phosphate = (2S)-2-hydroxy-3-oxobutyl phosphate + formate + H(+) [RHEA:18457]

Sub-pathway: riboflavin from 2-hydroxy-3-oxobutyl phosphate and 5-amino-6-(D-ribitylamino)uracil
Step 1 of 2: 6,7-dimethyl-8-ribityllumazine synthase (EC 2.5.1.78). Genes: ribH2 (GCM10009069_03830, A0A8J3G150)
  (2S)-2-hydroxy-3-oxobutyl phosphate + 5-amino-6-(D-ribitylamino)uracil = 6,7-dimethyl-8-(1-D-ribityl)lumazine + phosphate + 2 H2O + H(+) [RHEA:26152]

Not placed at a step:
Other members. Genes: GCM10009069_09710 (A0A8J3G1S3)

Pathway: riboflavin biosynthesis (cofactor biosynthesis) in Algimonas arctica.
